A KEGG organism pathway
Organism: Vulpes lagopus (Arctic fox) (Eukaryotes > Animals > Mammals > Carnivora)
Projected from a reference pathway through KEGG orthologs, so not all of it need apply to this organism.

## Interactions and regulation (reference wiring, genes placed by orthology)
* IL2 group (IL2, IL4, IL7, IL9, IL21) activates the complex of IL2RA group (IL2RA, IL2RB, IL2RG, IL4R, IL7R, IL9R, IL15RA, IL21R, CRLF2, 121486441 [IL9R]) + JAK1/JAK3.
* The complex of IL2RA group + JAK1/JAK3 activates STAT1 group (STAT1, STAT3, STAT5B, STAT6, 121473588 [STAT5A]) by phosphorylation.
* STAT1 group changes state to STAT1 group.
* STAT1 group induces expression of CISH, SOCS1 group (SOCS1, SOCS2, SOCS3, SOCS4, SOCS5, SOCS7, SOCS6), BCL2, BCL2L1, MCL1, PIM1, MYC, CCND1/CCND2/CCND3, CDKN1A, 121480502 [AOX]/121480828 [AOX] and GFAP.
* CISH inhibits STAT1 group, STAT5B/121473588 [STAT5A], STAT1/STAT3/STAT6, STAT3, STAT3/STAT4, STAT3/STAT5B/121473588 [STAT5A], STAT1/STAT2 and STAT1/STAT3.
* STAT3 changes state to STAT3.
* STAT3 induces expression of CISH, SOCS1 group, BCL2, BCL2L1, MCL1, PIM1, MYC, CCND1/CCND2/CCND3, CDKN1A, 121480502 [AOX]/121480828 [AOX] and GFAP.
* SOCS1 group inhibits JAK1/JAK3, JAK2, the complex of JAK1/JAK2 + TYK2, the complex of JAK1/JAK3 + TYK2, the complex of JAK2 + TYK2, the complex of JAK1 + TYK2 and JAK1/JAK2.
* JAK1/JAK3 activates PTPN11/121499421 [PTPN11] and PIK3CA group (PIK3CA, PIK3CB, PIK3CD, PIK3R2, PIK3R1, 121481416 [PIK3R1_2_3]) by phosphorylation.
* PIK3CA group indirectly activates AKT2 group (AKT2, AKT3, AKT1, 121482375 [AKT]).
* AKT2 group indirectly activates MTOR.
* The complex of JAK1/JAK3 + TYK2 activates PTPN11/121499421 [PTPN11] and PIK3CA group by phosphorylation.
* The complex of JAK1/JAK2 + TYK2 activates PTPN11/121499421 [PTPN11] and PIK3CA group by phosphorylation.
* JAK2 activates PTPN11/121499421 [PTPN11] and PIK3CA group by phosphorylation.
* The complex of JAK1 + TYK2 activates PTPN11/121499421 [PTPN11] and PIK3CA group by phosphorylation.
* The complex of JAK2 + TYK2 activates PTPN11/121499421 [PTPN11] and PIK3CA group by phosphorylation.
* JAK1/JAK2 activates PTPN11/121499421 [PTPN11] and PIK3CA group by phosphorylation.
* STAT1/STAT3/STAT6 changes state to STAT1/STAT3/STAT6.
* STAT1/STAT3/STAT6 induces expression of CISH, SOCS1 group, BCL2, BCL2L1, MCL1, PIM1, MYC, CCND1/CCND2/CCND3, CDKN1A, 121480502 [AOX]/121480828 [AOX] and GFAP.
* STAT5B/121473588 [STAT5A] changes state to STAT5B/121473588 [STAT5A].
* STAT5B/121473588 [STAT5A] induces expression of CISH, SOCS1 group, BCL2, BCL2L1, MCL1, PIM1, MYC, CCND1/CCND2/CCND3, CDKN1A, 121480502 [AOX]/121480828 [AOX] and GFAP.
* STAT1/STAT2 changes state to STAT1/STAT2.
* STAT1/STAT2 induces expression of CISH, SOCS1 group, BCL2, BCL2L1, MCL1, PIM1, MYC, CCND1/CCND2/CCND3, CDKN1A, 121480502 [AOX]/121480828 [AOX] and GFAP.
* STAT3/STAT5B/121473588 [STAT5A] changes state to STAT3/STAT5B/121473588 [STAT5A].
* STAT3/STAT5B/121473588 [STAT5A] induces expression of CISH, SOCS1 group, BCL2, BCL2L1, MCL1, PIM1, MYC, CCND1/CCND2/CCND3, CDKN1A, 121480502 [AOX]/121480828 [AOX] and GFAP.
* STAT3/STAT4 changes state to STAT3/STAT4.
* STAT3/STAT4 induces expression of CISH, SOCS1 group, BCL2, BCL2L1, MCL1, PIM1, MYC, CCND1/CCND2/CCND3, CDKN1A, 121480502 [AOX]/121480828 [AOX] and GFAP.
* STAT1/STAT3 changes state to STAT1/STAT3.
* STAT1/STAT3 induces expression of CISH, SOCS1 group, BCL2, BCL2L1, MCL1, PIM1, MYC, CCND1/CCND2/CCND3, CDKN1A, 121480502 [AOX]/121480828 [AOX] and GFAP.
* STAT1/STAT3 changes state to STAT1/STAT3.
* STAT1/STAT3 induces expression of CISH, SOCS1 group, BCL2, BCL2L1, MCL1, PIM1, MYC, CCND1/CCND2/CCND3, CDKN1A, 121480502 [AOX]/121480828 [AOX] and GFAP.
* PTPN2 inhibits JAK1/JAK3, JAK2, the complex of JAK1/JAK2 + TYK2, the complex of JAK1/JAK3 + TYK2, the complex of JAK2 + TYK2, the complex of JAK1 + TYK2 and JAK1/JAK2 by dephosphorylation.
* PTPN6 inhibits JAK1/JAK3, JAK2, the complex of JAK1/JAK2 + TYK2, the complex of JAK1/JAK3 + TYK2, the complex of JAK2 + TYK2, the complex of JAK1 + TYK2 and JAK1/JAK2 by dephosphorylation.
* STAM2/STAM activates JAK1/JAK3, JAK2, the complex of JAK1/JAK2 + TYK2, the complex of JAK1/JAK3 + TYK2, the complex of JAK2 + TYK2, the complex of JAK1 + TYK2 and JAK1/JAK2.
* IL5/CSF2 activates the complex of JAK2 + IL3RA group (IL3RA, IL5RA, CSF2RA, CSF2RB, 121483170 [CSF2RA]).
* The complex of JAK2 + IL3RA group activates STAT5B/121473588 [STAT5A] by phosphorylation.
* IL6 group (IL6, IL11, IL13, IL27, IL31, OSM, LIF, CNTF, CLCF1, 121488270 [CTF1], 121487075 [CTF2]) activates the complex of JAK1/JAK2 + IL4R group (IL4R, IL6R, IL6ST, IL11RA, IL13RA1, IL13RA2, IL27RA, IL31RA, OSMR, LIFR, CNTFR) + TYK2.
* The complex of JAK1/JAK2 + IL4R group + TYK2 activates STAT1/STAT3/STAT6 by phosphorylation.
* IL10 group (IL10, IL19, IL22, IL20, IL24, IL26) activates the complex of IL10RA group (IL10RA, IL10RB, IL20RA, IL20RB, IL22RA1, IL22RA2) + JAK1/JAK3 + TYK2.
* The complex of IL10RA group + JAK1/JAK3 + TYK2 activates STAT3 by phosphorylation.
* PTPN2 inhibits STAT1 group, STAT5B/121473588 [STAT5A], STAT1/STAT3/STAT6, STAT3, STAT3/STAT4, STAT3/STAT5B/121473588 [STAT5A], STAT1/STAT2 and STAT1/STAT3 by dephosphorylation.
* PIAS1 group (PIAS1, PIAS2, PIAS3, PIAS4) inhibits STAT1 group, STAT5B/121473588 [STAT5A], STAT1/STAT3/STAT6, STAT3, STAT3/STAT4, STAT3/STAT5B/121473588 [STAT5A], STAT1/STAT2 and STAT1/STAT3.
* IL12A/IL12B/IL23A activates the complex of JAK2 + IL12RB1/IL12RB2/IL23R + TYK2.
* The complex of JAK2 + IL12RB1/IL12RB2/IL23R + TYK2 activates STAT3/STAT4 by phosphorylation.
* EPO group (EPO, PRL, THPO, CSF3, LEP, 121473476 [GH]) activates the complex of JAK2 + EPOR group (EPOR, GHR, PRLR, MPL, CSF3R, LEPR).
* The complex of JAK2 + EPOR group activates STAT3/STAT5B/121473588 [STAT5A] by phosphorylation.
* IFNB1 group (IFNB1, IFNE, IFNK, 121494194 [IFNA], 121494460 [IFNA], 121495211 [IFNA], 121495363 [IFNA], 121495364 [IFNA], 121495366 [IFNA], 121496252 [IFNA], 121496295 [IFNA], 121477699 [IFNL1], 121479123 [IFNL2_3]) activates the complex of JAK1 + IFNAR1 group (IFNAR1, IFNAR2, IFNLR1, IL10RB) + TYK2.
* The complex of JAK1 + IFNAR1 group + TYK2 activates STAT1/STAT2 by phosphorylation.
* CREBBP/EP300 activates STAT1 group, STAT5B/121473588 [STAT5A], STAT1/STAT3/STAT6, STAT3, STAT3/STAT4, STAT3/STAT5B/121473588 [STAT5A], STAT1/STAT2 and STAT1/STAT3.
* FHL1/121479243 [FHL1] ubiquitinates STAT1 group, STAT5B/121473588 [STAT5A], STAT1/STAT3/STAT6, STAT3, STAT3/STAT4, STAT3/STAT5B/121473588 [STAT5A], STAT1/STAT2 and STAT1/STAT3.
* IFNG activates the complex of JAK1/JAK2 + IFNGR1/IFNGR2.
* The complex of JAK1/JAK2 + IFNGR1/IFNGR2 activates STAT1/STAT3 by phosphorylation.
* EGF/PDGFA/PDGFB activates the complex of JAK1/JAK2 + EGFR/PDGFRA/PDGFRB.
* The complex of JAK1/JAK2 + EGFR/PDGFRA/PDGFRB activates STAT1/STAT3 by phosphorylation.
* IRF9 binds STAT1/STAT2.
* The complex of GRB2 + PTPN11/121499421 [PTPN11] activates SOS1/SOS2.
* SOS1/SOS2 activates HRAS.
* HRAS activates RAF1.

## Genes
* 121480502: aldehyde oxidase 4-like [K00157; EC 1.2.3.1]
* 121480828: aldehyde oxidase 2 [K00157; EC 1.2.3.1]
* PIK3CA (121477352): phosphatidylinositol 4,5-bisphosphate 3-kinase catalytic subunit alpha isoform [K00922; EC 2.7.1.153]
* PIK3CB (121478805): phosphatidylinositol 4,5-bisphosphate 3-kinase catalytic subunit beta isoform [K00922; EC 2.7.1.153]
* PIK3CD (121499678): phosphatidylinositol 4,5-bisphosphate 3-kinase catalytic subunit delta isoform isoform X1 [K00922; EC 2.7.1.153]
* BCL2 (121481811): apoptosis regulator Bcl-2 isoform X1 [K02161]
* MCL1 (121490958): induced myeloid leukemia cell differentiation protein Mcl-1 isoform X1 [K02539]
* 121481416: phosphoinositide-3-kinase regulatory subunit alpha/beta/delta [K02649]
* PIK3R2 (121494738): phosphatidylinositol 3-kinase regulatory subunit beta [K02649]
* PIK3R1 (121496480): phosphatidylinositol 3-kinase regulatory subunit alpha isoform X1 [K02649]
* HRAS (121472124): GTPase HRas isoform X1 [K02833]
* SOS1 (121491936): son of sevenless homolog 1 isoform X1 [K03099]
* SOS2 (121493142): son of sevenless homolog 2 isoform X1 [K03099]
* EGF (121492863): pro-epidermal growth factor isoform X1 [K04357]
* PDGFA (121487555): platelet-derived growth factor subunit A isoform X1 [K04359]
* EGFR (121471236): epidermal growth factor receptor [K04361; EC 2.7.10.1]
* PDGFRA (121472891): platelet-derived growth factor receptor alpha isoform X1 [K04363; EC 2.7.10.1]
* GRB2 (121473934): growth factor receptor-bound protein 2 [K04364]
* RAF1 (121494281): RAF proto-oncogene serine/threonine-protein kinase isoform X1 [K04366; EC 2.7.11.1]
* MYC (121499098): myc proto-oncogene protein isoform X1 [K04377]
* JAK2 (121483167): tyrosine-protein kinase JAK2 isoform X1 [K04447; EC 2.7.10.2]
* AKT2 (121482033): RAC-beta serine/threonine-protein kinase [K04456; EC 2.7.11.1]
* 121482375: LOW QUALITY PROTEIN: RAC-gamma serine/threonine-protein kinase-like [K04456; EC 2.7.11.1]
* AKT3 (121488903): RAC-gamma serine/threonine-protein kinase isoform X1 [K04456; EC 2.7.11.1]
* AKT1 (121493415): RAC-alpha serine/threonine-protein kinase [K04456; EC 2.7.11.1]
* CREBBP (121486664): CREB-binding protein [K04498; EC 2.3.1.48]
* EP300 (121490691): histone acetyltransferase p300 isoform X1 [K04498; EC 2.3.1.48]
* CCND1 (121501724): G1/S-specific cyclin-D1 [K04503]
* BCL2L1 (121478042): bcl-2-like protein 1 [K04570]
* IFNG (121491993): interferon gamma [K04687]
* STAT3 (121473042): signal transducer and activator of transcription 3 isoform X1 [K04692]
* IRF9 (121493250): LOW QUALITY PROTEIN: interferon regulatory factor 9 [K04693]
* SOCS1 (121487606): suppressor of cytokine signaling 1 [K04694]
* SOCS2 (121481595): suppressor of cytokine signaling 2 [K04695]
* SOCS3 (121474160): suppressor of cytokine signaling 3 [K04696]
* SOCS4 (121493618): suppressor of cytokine signaling 4 [K04697]
* SOCS5 (121490861): suppressor of cytokine signaling 5 [K04698]
* SOCS7 (121473479): suppressor of cytokine signaling 6/7 [K04699]
* SOCS6 (121481802): suppressor of cytokine signaling 6/7 [K04699]
* CISH (121496183): cytokine inducible SH2-containing protein [K04701]
* PIM1 (121473740): serine/threonine-protein kinase pim-1 [K04702; EC 2.7.11.1]
* STAM2 (121481948): signal transducing adaptor molecule [K04705]
* STAM (121497440): signal transducing adaptor molecule [K04705]
* PIAS1 (121485630): E3 SUMO-protein ligase PIAS1 isoform X1 [K04706; EC 2.3.2.-]
* IL3RA (121482408): interleukin-3 receptor subunit alpha isoform X1 [K04737]
* CSF2RB (121491647): cytokine receptor common subunit beta isoform X1 [K04738]
* IL6R (121488271): interleukin-6 receptor subunit alpha [K05055]
* IL11RA (121495699): interleukin 11 receptor alpha [K05056]
* OSMR (121488130): oncostatin M receptor [K05057]
* LIFR (121487245): leukemia inhibitory factor receptor isoform X1 [K05058]
* CNTFR (121496251): ciliary neurotrophic factor receptor [K05059]
* IL6ST (121496704): interleukin-6 receptor subunit beta isoform X1 [K05060]
* CSF3R (121481638): granulocyte colony-stimulating factor receptor [K05061]
* LEPR (121499642): leptin receptor isoform X1 [K05062]
* IL12RB1 (121495556): interleukin-12 receptor subunit beta-1 isoform X1 [K05063]
* IL12RB2 (121499494): interleukin-12 receptor subunit beta-2 isoform X1 [K05064]
* IL23R (121500246): interleukin 23 receptor [K05065]
* CSF2RA (121482308): granulocyte-macrophage colony-stimulating factor receptor subunit alpha isoform X1 [K05066]
* 121483170: granulocyte-macrophage colony-stimulating factor receptor subunit alpha-like isoform X1 [K05066]
* IL5RA (121495137): interleukin-5 receptor subunit alpha [K05067]
* IL2RA (121496900): interleukin-2 receptor subunit alpha isoform X1 [K05068]
* IL2RB (121490488): interleukin-2 receptor subunit beta isoform X1 [K05069]
* IL2RG (121483086): cytokine receptor common subunit gamma isoform X1 [K05070]
* IL4R (121487679): interleukin-4 receptor subunit alpha isoform X1 [K05071]
* IL7R (121486166): interleukin-7 receptor subunit alpha [K05072]
* IL9R (121482723): LOW QUALITY PROTEIN: interleukin-9 receptor [K05073]
* 121486441: interleukin-9 receptor-like isoform X1 [K05073]
* IL15RA (121496899): interleukin-15 receptor subunit alpha isoform X1 [K05074]
* IL21R (121487720): interleukin-21 receptor [K05075]
* IL13RA1 (121483052): interleukin-13 receptor subunit alpha-1 [K05076]
* IL13RA2 (121483113): interleukin-13 receptor subunit alpha-2 [K05077]
* CRLF2 (121483206): thymic stromal-derived lymphopoietin receptor [K05078]
* EPOR (121494222): erythropoietin receptor [K05079]
* GHR (121486739): growth hormone receptor [K05080]
* PRLR (121487543): prolactin receptor [K05081]
* MPL (121481518): thrombopoietin receptor [K05082]
* PDGFRB (121486777): platelet-derived growth factor receptor beta isoform X1 [K05089; EC 2.7.10.1]
* IFNAR1 (121479467): interferon alpha/beta receptor 1 [K05130]
* IFNAR2 (121479519): interferon alpha/beta receptor 2 isoform X1 [K05131]
* IFNGR1 (121485259): interferon gamma receptor 1 [K05132]
* IFNGR2 (121479429): interferon gamma receptor 2 isoform X1 [K05133]
* IL10RA (121501031): interleukin-10 receptor subunit alpha [K05134]
* IL10RB (121479466): interleukin-10 receptor subunit beta [K05135]
* IL20RA (121480778): interleukin 20 receptor alpha [K05136]
* IL20RB (121478883): interleukin 20 receptor beta [K05137]
* IL22RA1 (121498217): interleukin 22 receptor alpha 1 [K05138]
* IL22RA2 (121485399): interleukin 22 receptor alpha 2 [K05139]
* IFNLR1 (121497813): interferon lambda receptor 1 [K05140]
* IL6 (121474963): interleukin-6 [K05405]
* IL12A (121477529): interleukin-12 subunit alpha [K05406]
* 121494194: interferon alpha-1/2 [K05414]
* 121494460: interferon alpha-2-like [K05414]
* 121495211: interferon alpha-1/2-like [K05414]
* 121495363: interferon alpha-1/2-like [K05414]
* 121495364: interferon alpha-1/2-like [K05414]
* 121495366: interferon alpha-1/2-like [K05414]
* 121496252: interferon alpha-1/2-like [K05414]
* 121496295: interferon alpha-1/2-like [K05414]
* IFNB1 (121494639): interferon beta [K05415]
* IL11 (121485303): interleukin 11 [K05417]
* OSM (121475781): oncostatin M [K05418]
* LIF (121475249): leukemia inhibitory factor isoform X1 [K05419]
* CNTF (121501561): ciliary neurotrophic factor [K05420]
* CLCF1 (121471421): cardiotrophin-like cytokine factor 1 [K05421]
* 121488270: cardiotrophin 1 [K05422]
* CSF3 (121472527): granulocyte colony-stimulating factor [K05423]
* LEP (121474854): leptin [K05424]
* IL12B (121486324): interleukin-12 subunit beta [K05425]
* IL23A (121491361): interleukin 23 subunit alpha [K05426]
* CSF2 (121494340): granulocyte-macrophage colony-stimulating factor [K05427]
* IL5 (121494387): interleukin-5 [K05428]
* IL2 (121492803): interleukin-2 [K05429]
* IL4 (121496081): interleukin-4 [K05430]
* IL7 (121498816): interleukin-7 isoform X1 [K05431]
* IL9 (121495488): interleukin 9 [K05432]
* IL21 (121492720): interleukin 21 [K05434]
* IL13 (121495939): interleukin-13 isoform X1 [K05435]
* EPO (121488375): erythropoietin [K05437]
* 121473476: growth hormone [K05438]
* PRL (121499905): prolactin [K05439]
* IFNK (121495351): interferon kappa [K05441]
* IFNE (121495365): interferon epsilon [K05442]
* IL10 (121495475): interleukin-10 [K05443]
* IL19 (121471431): interleukin 19 [K05444]
* IL22 (121490495): interleukin 22 [K05445]
* IL26 (121490479): interleukin 26 [K05446]
* 121477699: interferon lambda-1-like [K05447]
* GFAP (121474205): glial fibrillary acidic protein [K05640]
* PTPN6 (121479639): tyrosine-protein phosphatase non-receptor type 6 isoform X1 [K05697; EC 3.1.3.48]
* CDKN1A (121473591): cyclin-dependent kinase inhibitor 1 [K06625]
* THPO (121477570): thrombopoietin [K06854]
* MTOR (121496713): serine/threonine-protein kinase mTOR [K07203; EC 2.7.11.1]
* PTPN11 (121475547): tyrosine-protein phosphatase non-receptor type 11 isoform X1 [K07293; EC 3.1.3.48]
* 121499421: tyrosine-protein phosphatase non-receptor type 11-like isoform X1 [K07293; EC 3.1.3.48]
* CCND2 (121479990): G1/S-specific cyclin-D2 [K10151]
* CCND3 (121499073): G1/S-specific cyclin-D3 isoform X1 [K10152]
* JAK1 (121499401): tyrosine-protein kinase JAK1 [K11217; EC 2.7.10.2]
* JAK3 (121494166): tyrosine-protein kinase JAK3 [K11218; EC 2.7.10.2]
* TYK2 (121495696): non-receptor tyrosine-protein kinase TYK2 isoform X1 [K11219; EC 2.7.10.2]
* STAT1 (121480638): signal transducer and activator of transcription 1-alpha/beta [K11220]
* STAT2 (121491356): signal transducer and activator of transcription 2 isoform X1 [K11221]
* STAT4 (121480498): signal transducer and activator of transcription 4 isoform X1 [K11222]
* 121473588: signal transducer and activator of transcription 5A [K11223]
* STAT5B (121472926): signal transducer and activator of transcription 5B isoform X1 [K11224]
* STAT6 (121490605): signal transducer and activator of transcription 6 [K11225]
* 121479243: four and a half LIM domains protein 1 [K14365]
* FHL1 (121482851): four and a half LIM domains protein 1 [K14365]
* PIAS2 (121484627): E3 SUMO-protein ligase PIAS2 [K16063; EC 2.3.2.-]
* PIAS3 (121491624): E3 SUMO-protein ligase PIAS3 [K16064; EC 2.3.2.-]
* PIAS4 (121496262): E3 SUMO-protein ligase PIAS4 isoform X1 [K16065; EC 2.3.2.27]
* PDGFB (121491690): platelet-derived growth factor subunit B isoform X1 [K17386]
* PTPN2 (121494901): tyrosine-protein phosphatase non-receptor type 2 [K18026; EC 3.1.3.48]
* IL27RA (121495574): interleukin 27 receptor alpha [K19598]
* IL27 (121486088): interleukin 27 subunit alpha [K22629]
* IL31RA (121497780): interleukin 31 receptor subunit alpha [K22630]
* IL31 (121475337): interleukin 31 [K22631]
* IL20 (121473505): interleukin 20 [K22667]
* IL24 (121487941): interleukin 24 [K22668]
* 121479123: interferon lambda 2/3 [K22669]
* 121487075: cardiotrophin 2 [K24382]

The pathway described above: JAK-STAT signaling pathway - Vulpes lagopus (Arctic fox)
KEGG pathway vlg04630
Class: Environmental Information Processing > Signal transduction

The Janus kinase/signal transducers and activators of transcription (JAK/STAT) pathway is one of a handful of pleiotropic cascades used to transduce a multitude of signals for development and homeostasis in animals, from humans to flies. In mammals, the JAK/STAT pathway is the principal signaling mechanism for a wide array of cytokines and growth factors. Following the binding of cytokines to their cognate receptor, STATs are activated by members of the JAK family of tyrosine kinases. Once activated, they dimerize and translocate to the nucleus and modulate the expression of target genes. In addition to the activation of STATs, JAKs mediate the recruitment of other molecules such as the MAP kinases, PI3 kinase etc. These molecules process downstream signals via the Ras-Raf-MAP kinase and PI3 kinase pathways which results in the activation of additional transcription factors.
